Organism: Gloeomargarita lithophora Alchichica-D10, genome GCF_001870225.1 (Cyanobacteriota); 3 of 11 orthologous groups of one pathway present.

- Gld, Glucose 1-dehydrogenase (COG2303; EC 1.1.5.9): GlitD10_RS02510 (WP_071453499.1, 521 aa), GlitD10_RS02530 (WP_071453503.1, 530 aa)
- Gnl, Gluconolactonase (COG3386; EC 3.1.1.17): GlitD10_RS05575 (WP_216634862.1, 348 aa)
- GntF, Gluconate kinase (COG1070; EC 2.7.1.12): GlitD10_RS09745 (WP_071454745.1, 414 aa)
Not found in this genome: Gdh (COG1063), GntK (COG3265), Gad (COG4948), CutA (COG1529), CutB (COG1319), CutC (COG2080), GckA (COG2379), GarK (COG1929)

Pathway or system: Non-phosphorylated Entner-Doudoroff pathway.
